One subsystem of KBase model GCF_000478905.1, a genome-scale metabolic model of Candidatus Pantoea carbekii: 12 reactions and 6 genes.
The model file names no subsystems; reactions are grouped by the subsystem or pathway that their identifiers have in BiGG, VMH, KEGG or MetaCyc, so a group may be only a fragment of its pathway.

1. dimethyallyl diphosphate:NADP+ oxidoreductase, EC 1.17.1.2
   NADPH + H+ + 1-Hydroxy-2-methyl-2-butenyl 4-diphosphate → H2O + NADP + DMAPP  (cytosol)
   Genes: HHS_RS02525

2. Dimethylallyl-diphosphate:isopentenyl-diphosphate, EC 2.5.1.1
   Isopentenyldiphosphate + DMAPP → PPi + H+ + Geranyldiphosphate  (cytosol)
   Genes: HHS_RS04120

3. Geranyl-diphosphate:isopentenyl-diphosphate geranyltrans-transferase, EC 2.5.1.10
   Isopentenyldiphosphate + Geranyldiphosphate → PPi + H+ + Farnesyldiphosphate  (cytosol)
   Genes: HHS_RS04120

4. (2E,6E)-farnesyl-diphosphate:isopentenyl-diphosphate farnesyltranstransferase (adding 3 isopentenyl units), EC 2.5.1.83
   3 Isopentenyldiphosphate + Farnesyldiphosphate → 3 PPi + 3 H+ + all-trans-Hexaprenyl diphosphate  (cytosol)

5. Undecaprenyl diphosphate synthase, EC 2.5.1.31
   8 Isopentenyldiphosphate + Farnesyldiphosphate → 8 PPi + 8 H+ + Bactoprenyl diphosphate  (cytosol)

6. 1-Deoxy-D-xylulose-5-phosphate isomeroreductase, EC 1.1.1.267
   NADP + 2-C-methyl-D-erythritol4-phosphate ⇌ NADPH + H+ + 1-deoxy-D-xylulose5-phosphate  (cytosol)
   Genes: HHS_RS02260

7. 1-hydroxy-2-methyl-2-(E)-butenyl 4-diphosphate reductase (dmpp), EC 1.17.1.2
   NADH + H+ + 1-Hydroxy-2-methyl-2-butenyl 4-diphosphate → H2O + NAD + DMAPP  (cytosol)
   Genes: HHS_RS02525

8. isopentenyl-diphosphate:NAD+ oxidoreductase, EC 1.17.1.2
   NADH + H+ + 1-Hydroxy-2-methyl-2-butenyl 4-diphosphate → H2O + NAD + Isopentenyldiphosphate  (cytosol)
   Genes: HHS_RS02525

9. CTP: 2-C-Methyl-D-erythritol 4-phosphate cytidylyltransferase, EC 2.7.7.60
   CTP + 2-C-methyl-D-erythritol4-phosphate ⇌ PPi + 4--cytidine5-diphospho-2-C-methyl-D-erythritol  (cytosol)
   Genes: HHS_RS00905

10. ATP:4-(Cytidine 5'-diphospho)-2-C-methyl-D-erythritol 2-phosphotransferase, EC 2.7.1.148
   ATP + 4--cytidine5-diphospho-2-C-methyl-D-erythritol ⇌ ADP + H+ + 2-phospho-4--cytidine5-diphospho-2-C-methyl-D-erythritol  (cytosol)
   Genes: HHS_RS02965

11. 2-Phospho-4-(cytidine 5'-diphospho)-2-C-methyl-D-erythritol CMP-lyase (cyclizing), EC 4.6.1.12
   2-phospho-4--cytidine5-diphospho-2-C-methyl-D-erythritol ⇌ CMP + 2-C-methyl-D-erythritol2-4-cyclodiphosphate  (cytosol)
   Genes: HHS_RS00910

12. isopentenyl-diphosphate:NAD(P)+ oxidoreductase, EC 1.17.1.2
   NADPH + H+ + 1-Hydroxy-2-methyl-2-butenyl 4-diphosphate → H2O + NADP + Isopentenyldiphosphate  (cytosol)
   Genes: HHS_RS02525

Genes: HHS_RS02525, HHS_RS02260, HHS_RS00910, HHS_RS02965, HHS_RS00905, HHS_RS04120

Subsystem: Terpenoid backbone biosynthesis